# Folate transport and metabolism - Spironucleus salmonicida
KEGG pathway ssao04981
Organism: Spironucleus salmonicida (Eukaryotes > Protists > Metamonada > Diplomonads)
Genes are placed on KEGG's reference pathway by orthology. The organism may not use every step.
Only part of this genome's gene assignments is listed here.
Class: Organismal Systems > Digestive system

## Genes
- SS50377_27994 (94302017): glycine hydroxymethyltransferase [K00600; EC 2.1.2.1]
- SS50377_27606 (94301629): folylpolyglutamate synthase [K01930; EC 6.3.2.17]
- SS50377_26464 (94300487): ATP-binding cassette, subfamily C (CFTR/MRP), member 5 [K05668]
- SS50377_27085 (94301108): ATP-binding cassette, subfamily C (CFTR/MRP), member 5 [K05668]
- SS50377_27169 (94301192): ATP-binding cassette, subfamily C (CFTR/MRP), member 5 [K05668]
- SS50377_23866 (94297889): ATP-binding cassette, subfamily G (WHITE), member 2 [K05681]
- SS50377_23876 (94297899): ATP-binding cassette, subfamily G (WHITE), member 2 [K05681]
